Pathway: map04900 - Atta cephalotes (leaf cutting ant)
KEGG pathway acep04900
Organism: Atta cephalotes (leaf cutting ant) (Eukaryotes > Animals > Insects > Hymenoptera)
Derived from the reference map by orthology, which does not show that the pathway is active here.

Genes:
Sptr (105621264): sepiapterin reductase [K00072; EC 1.1.1.153]
Dhpr (105618503): dihydropteridine reductase [K00357; EC 1.5.1.34]
ple (105619344): tyrosine 3-monooxygenase [K00501; EC 1.14.16.2]
Pi3K92E (105620083): phosphatidylinositol 4,5-bisphosphate 3-kinase catalytic subunit delta isoform [K00922; EC 2.7.1.153]
105617703: lipase 3-like [K01052; EC 3.1.1.13]
105620373: lipase 3-like [K01052; EC 3.1.1.13]
105621659: lipase member K-like [K01052; EC 3.1.1.13]
105621846: LOW QUALITY PROTEIN: lipase member J-like [K01052; EC 3.1.1.13]
105621931: lipase 1-like [K01052; EC 3.1.1.13]
105622673: lipase 3-like [K01052; EC 3.1.1.13]
105622694: lipase 3-like [K01052; EC 3.1.1.13]
105623819: lipase 3-like [K01052; EC 3.1.1.13]
105626258: lipase 3-like [K01052; EC 3.1.1.13]
105627200: lipase 3-like [K01052; EC 3.1.1.13]
105627201: lipase 3-like [K01052; EC 3.1.1.13]
105618631: LOW QUALITY PROTEIN: neuroendocrine convertase 1-like [K01359; EC 3.4.21.93]
Pu (105617052): GTP cyclohydrolase 1 [K01495; EC 3.5.4.16]
Ddc (105623398): aromatic-L-amino-acid decarboxylase [K01593; EC 4.1.1.28, 4.1.1.105]
105623405: aromatic-L-amino-acid decarboxylase-like [K01593; EC 4.1.1.28, 4.1.1.105]
purple (105625080): 6-pyruvoyl tetrahydrobiopterin synthase [K01737; EC 4.2.3.12, 4.1.2.50]
Pi3K21B (105620878): uncharacterized protein LOC105620878 [K02649]
105620830: glycogen synthase kinase-3 beta-like [K03083; EC 2.7.11.26]
Hsc70-1 (105626745): heat shock 70 kDa protein cognate 4 isoform X1 [K03283]
Hsc70-4 (105627126): heat shock 70 kDa protein cognate 4 isoform X1 [K03283]
Hsp90 (105622363): heat shock protein 83 [K04079]
105617319: dopamine D2-like receptor [K04145]
105626216: tachykinin-like peptides receptor 99D [K04224]
TkR86C (105627649): tachykinin-like peptides receptor 86C [K04224]
AkhR (105618024): gonadotropin-releasing hormone receptor isoform X1 [K04280]
Crzr (105623118): gonadotropin-releasing hormone receptor [K04280]
ETHR (105622311): growth hormone secretagogue receptor type 1 [K04284]
Ggamma1 (105622561): guanine nucleotide-binding protein subunit gamma-1 [K04347]
Dsor1 (105625005): dual specificity mitogen-activated protein kinase kinase dSOR1 [K04368; EC 2.7.12.2]
rl (105627106): mitogen-activated protein kinase 1 [K04371; EC 2.7.11.24]
crc (105624047): activating transcription factor of chaperone [K04374]
hop (105617857): LOW QUALITY PROTEIN: tyrosine-protein kinase hopscotch-like [K04447; EC 2.7.10.2]
Jra (105621323): transcription factor AP-1 [K04448]
Akt (105623661): RAC-gamma serine/threonine-protein kinase [K04456; EC 2.7.11.1]
105626244: CREB-binding protein [K04498; EC 2.3.1.48]
Med (105625203): mothers against decapentaplegic homolog 4-like [K04501]
105627412: uncharacterized protein LOC105627412 [K04525]
Galphao (105618355): guanine nucleotide-binding protein G(o) subunit alpha [K04534]
Gbeta13F (105623873): guanine nucleotide-binding protein G(I)/G(S)/G(T) subunit beta-1 [K04536]
Gbeta5 (105624897): guanine nucleotide-binding protein subunit beta-5 [K04539]
Ggamma30A (105621624): guanine nucleotide-binding protein subunit gamma-e [K04547]
Dh44-R1 (105624619): LOW QUALITY PROTEIN: diuretic hormone receptor-like [K04578]
Galphai (105623462): guanine nucleotide-binding protein G(i) subunit alpha [K04630]
Galphas (105625855): guanine nucleotide-binding protein G(s) subunit alpha [K04632]
Galphaq (105626910): guanine nucleotide-binding protein G(q) subunit alpha [K04634]
sax (105624537): activin receptor type-1 [K04675; EC 2.7.11.30]
105620023: voltage-dependent calcium channel type A subunit alpha-1-like [K04849]
105617695: voltage-dependent calcium channel type D subunit alpha-1-like [K04851]
105617706: voltage-dependent calcium channel type D subunit alpha-1-like [K04851]
Ca-alpha1T (105623976): voltage-dependent T-type calcium channel subunit alpha-1G [K04854]
slo (105627667): calcium-activated potassium channel slowpoke [K04936]
105619980: short transient receptor potential channel 4-like [K04967]
trp (105625710): transient receptor potential protein-like [K04967]
Trpgamma (105627050): transient receptor potential-gamma protein [K04967]
105618169: gamma-aminobutyric acid receptor alpha-like [K05175]
Lcch3 (105618116): gamma-aminobutyric acid receptor subunit beta-like [K05181]
Rdl (105619338): gamma-aminobutyric acid receptor subunit beta [K05181]
GluRIB (105619341): LOW QUALITY PROTEIN: glutamate receptor 1 [K05199]
Nmdar1 (105618959): glutamate [NMDA] receptor subunit 1 [K05208]
105624461: uncharacterized protein LOC105624461 [K05213]
105624459: neurophysin 1-like [K05242]
105617935: insulin-like growth factor II [K05459]
105617321: 1-phosphatidylinositol 4,5-bisphosphate phosphodiesterase-like [K05858; EC 3.1.4.11]
105620891: 1-phosphatidylinositol 4,5-bisphosphate phosphodiesterase-like [K05858; EC 3.1.4.11]
Plc21C (105621470): LOW QUALITY PROTEIN: 1-phosphatidylinositol 4,5-bisphosphate phosphodiesterase classes I and II [K05858; EC 3.1.4.11]
105620542: histone deacetylase Rpd3-like [K06067; EC 3.5.1.98]
HDAC1 (105621344): histone deacetylase Rpd3-like [K06067; EC 3.5.1.98]
Hsl (105620501): hormone-sensitive lipase [K07188; EC 3.1.1.79]
SREBP (105617217): sterol regulatory element-binding protein 2 [K07197]
Tor (105624966): serine/threonine-protein kinase mTOR [K07203; EC 2.7.11.1]
105624273: tubulin beta chain [K07375]
105625969: tubulin beta-1 chain [K07375]
105625971: tubulin beta chain-like [K07375]
105625972: tubulin beta chain-like [K07375]
Adcy2 (105617405): adenylate cyclase type 2 [K08042; EC 4.6.1.1]
Ac3 (105620050): adenylate cyclase type 3 [K08043; EC 4.6.1.1]
105621266: adenylate cyclase type 6 [K08045; EC 4.6.1.1]
Adcy8 (105621896): adenylate cyclase type 8 [K08048; EC 4.6.1.1]
Ac13E (105627205): adenylate cyclase type 9 [K08049; EC 4.6.1.1]
kar (105623747): monocarboxylate transporter 10 [K08187]
Hr38 (105618497): probable nuclear hormone receptor HR38 [K08558]
CrebA (105618131): cyclic AMP response element-binding protein A-like [K09048]
105624242: cyclic AMP response element-binding protein A-like [K09048]
105624863: GATA-binding factor A-like [K09183]
105617412: 1-phosphatidylinositol 3-phosphate 5-kinase-like [K09203]
klu (105626864): early growth response protein 1-B [K09203]
105621235: homeobox protein Nkx-2.4-like [K09342]
Lim3 (105623404): LIM/homeobox protein Lhx3 [K09374]
CycD (105619259): G1/S-specific cyclin-D2 [K10151]
Stat92E (105624336): signal transducer and activator of transcription 5B [K11224]
105622807: LOW QUALITY PROTEIN: nuclear receptor coactivator 2 [K11255]
105623042: estradiol 17-beta-dehydrogenase 8 [K13370; EC 1.1.1.62, 1.1.1.239]
Duox (105623067): dual oxidase [K13411; EC 1.6.3.1, 1.11.1.-]
put (105624373): activin receptor type-2A [K13596; EC 2.7.11.30]
105618305: sensory neuron membrane protein 1-like [K13885]
105620044: scavenger receptor class B member 1-like [K13885]
dsb (105621018): scavenger receptor class B member 1 [K13885]
105622227: scavenger receptor class B member 1 [K13885]
105623262: protein croquemort [K13885]
emp (105623582): scavenger receptor class B member 1 [K13885]
105623583: scavenger receptor class B member 1-like [K13885]
105626020: protein croquemort-like [K13885]
MED1 (105621769): mediator of RNA polymerase II transcription subunit 1 [K15144]
MED14 (105625629): mediator of RNA polymerase II transcription subunit 14 [K15156]
chico (105627057): chitinase-like protein PB1E7.04c [K16172]
bmm (105619246): patatin-like phospholipase domain-containing protein 3 [K16816; EC 3.1.1.3]
Gp150 (105623997): uncharacterized protein LOC105623997 [K17256]
105627838: leucine-rich repeat-containing protein 15-like [K17256]
105622134: GATA-binding factor 2-like [K17894]
105624864: uncharacterized protein LOC105624864 [K17894]
105621003: transcription factor SOX-9-like [K18435]
Actbeta (105627543): inhibin beta chain [K22687]
Smox (105624937): mothers against decapentaplegic homolog 3 [K23605]
